AGORA2 Eubacterium limosum DSM 20543: Pentose phosphate pathway
Organism: Eubacterium limosum DSM 20543
14 reactions and 35 genes.

- ATP + 2-deoxy-D-ribose → 2-deoxy-D-ribose 5-phosphate(2-) + ADP + H+ in the cytosol. Deoxyribokinase (EC 2.7.1.15), encoded by B2M23_RS12655. Rhea 30874; KEGG R02750; MetaNetX MNXR97781.
- 2-deoxy-D-ribose 5-phosphate(2-) ⇌ Acetaldehyde + Glyceraldehyde 3-phosphate in the cytosol. 2-Deoxy-D-ribose-5-phosphate acetaldehyde-lyase (EC 4.1.2.4), encoded by deoC [B2M23_RS16615] or deoC [B2M23_RS03325] or deoC [B2M23_RS06965] or deoC [B2M23_RS06960] or deoC [B2M23_RS06955] or deoC [B2M23_RS00950] or deoC [B2M23_RS03365] or deoC [B2M23_RS06950]. MetaNetX MNXR50871.
- Glyceraldehyde 3-phosphate + Sedoheptulose 7-phosphate ⇌ D-Erythrose 4-phosphate + D-Fructose 6-phosphate in the cytosol. Transaldolase (EC 2.2.1.2), encoded by fsa [B2M23_RS08285] or B2M23_RS05665. KEGG R01827; MetaNetX MNXR104715.
- Sedoheptulose 1,7-bisphosphate ⇌ Dihydroxyacetone phosphate + D-Erythrose 4-phosphate in the cytosol. Sedoheptulose 1,7-bisphosphate D-glyceraldehyde-3-phosphate-lyase (EC 4.1.2.13), encoded by (B2M23_RS06935 or fba [B2M23_RS09790] or B2M23_RS02790 or fba [B2M23_RS11495] or B2M23_RS20650 or B2M23_RS19030) or B2M23_RS09035. MetaNetX MNXR2186.
- D-Erythrose 4-phosphate + D-xylulose 5-phosphate(2-) ⇌ D-Fructose 6-phosphate + Glyceraldehyde 3-phosphate in the cytosol. Transketolase (EC 2.2.1.1), encoded by (B2M23_RS06925 or B2M23_RS06010) or (B2M23_RS15785 or B2M23_RS06920 or B2M23_RS06005). KEGG R01830; MetaNetX MNXR104869.
- alpha-D-Ribose 5-phosphate + D-xylulose 5-phosphate(2-) ⇌ Glyceraldehyde 3-phosphate + Sedoheptulose 7-phosphate in the cytosol. Transketolase (EC 2.2.1.1), encoded by (B2M23_RS06010 or B2M23_RS06925) or (B2M23_RS15785 or B2M23_RS06920 or B2M23_RS06005). MetaNetX MNXR104868.
- ATP + Sedoheptulose 7-phosphate → ADP + H+ + Sedoheptulose 1,7-bisphosphate in the cytosol. ATPSedoheptulose 7-phosphate 1-phosphotransferase (EC 2.7.1.11), encoded by pfkA [B2M23_RS14085]. MetaNetX MNXR4174.
- ATP + D-ribose → ADP + H+ + alpha-D-Ribose 5-phosphate in the cytosol. Ribokinase (EC 2.7.1.15), encoded by B2M23_RS12655. MetaNetX MNXR103431.
- ATP + alpha-D-Ribose 5-phosphate ⇌ AMP + H+ + 5-Phospho-alpha-D-ribose 1-diphosphate in the cytosol. Phosphoribosylpyrophosphate Synthetase (EC 2.7.6.1), encoded by B2M23_RS07450. MetaNetX MNXR103215.
- alpha-D-Ribose 5-phosphate ⇌ D-ribulose 5-phosphate(2-) in the cytosol. Ribose-5-Phosphate Isomerase (EC 5.3.1.6), encoded by B2M23_RS01945 or rpiB [B2M23_RS05930]. MetaNetX MNXR104084.
- D-ribulose 5-phosphate(2-) ⇌ D-xylulose 5-phosphate(2-) in the cytosol. Ribulose 5-Phosphate 3-Epimerase (EC 5.1.3.1), encoded by rpe [B2M23_RS03210] or B2M23_RS16315 or rpe [B2M23_RS10935] or B2M23_RS02795. KEGG R01529; MetaNetX MNXR104083.
- ATP + D-ribulose → ADP + H+ + D-ribulose 5-phosphate(2-) in the cytosol. D-Ribulokinase (EC 2.7.1.47), encoded by B2M23_RS10600.
- ATP + L-Ribulose → ADP + H+ + L-Ribulose 5-phosphate in the cytosol. L-ribulokinase (L-ribulose) (EC 2.7.1.16), encoded by B2M23_RS10600. MetaNetX MNXR5448.
- ATP + D-xylulose → ADP + H+ + D-xylulose 5-phosphate(2-) in the cytosol. Xylulokinase (EC 2.7.1.17), encoded by B2M23_RS16210 or B2M23_RS18290 or B2M23_RS03345 or B2M23_RS10850 or B2M23_RS16165 or B2M23_RS02800 or B2M23_RS01240 or xylB [B2M23_RS14310] or xylB [B2M23_RS16620] or B2M23_RS20675 or B2M23_RS06970 or B2M23_RS15140 or B2M23_RS00940. KEGG R01639; MetaNetX MNXR105255.

Genes: B2M23_RS12655, deoC, B2M23_RS06935, fba, B2M23_RS02790, B2M23_RS20650, B2M23_RS19030, B2M23_RS09035, pfkA, B2M23_RS07450, B2M23_RS10600, rpe, B2M23_RS16315, B2M23_RS02795, B2M23_RS01945, rpiB, fsa, B2M23_RS05665, B2M23_RS06010, B2M23_RS06925, B2M23_RS15785, B2M23_RS06920, B2M23_RS06005, B2M23_RS16210, B2M23_RS18290, B2M23_RS03345, B2M23_RS10850, B2M23_RS16165, B2M23_RS02800, B2M23_RS01240, xylB, B2M23_RS20675, B2M23_RS06970, B2M23_RS15140, B2M23_RS00940